Organism: Falsihalocynthiibacter arcticus PAMC 20958, genome GCF_000812665.2 (Alphaproteobacteria); 5 of 11 orthologous groups of one pathway present.

- ThiD, Hydroxymethylpyrimidine/phosphomethylpyrimidine kinase (COG0351; EC 2.7.1.49;EC 2.7.4.7): RC74_RS03660 (WP_039001644.1, 268 aa)
- ThiS, Sulfur carrier protein ThiS (COG2104): RC74_RS03650 (WP_039001646.1, 65 aa)
- ThiE, Thiamine monophosphate synthase (COG0352; EC 2.5.1.3): RC74_RS03640 (WP_039001648.1, 198 aa), RC74_RS17385 (WP_039000642.1, 211 aa)
- ThiG, Thiazole synthase ThiGH, ThiG subunit (COG2022; EC 2.8.1.10): RC74_RS03645 (WP_039001647.1, 257 aa)
- ThiN, Thiamine pyrophosphokinase (COG1564; EC 2.7.6.2): RC74_RS00375 (WP_039002601.1, 221 aa)
Not found in this genome: ThiC (COG0422), ThiI (COG0301), ThiH (COG1060), ThiL (COG0611), ThiM (COG2145), ThiR (COG1992)

Pathway or system: Thiamine biosynthesis.
